# Cell wall organisation > hemicellulose > heteromannan > biosynthesis > mannan biosynthesis accessory protein

Organism: Olea europaea
Source: MapMan bin assignment (PLAZA 5.0)

Genes assigned to this bin (4):
- Oeu029605.1
- Oeu035454.1
- Oeu040348.1
- Oeu049648.1

Identifier: 21.2.3.1.2
Parent bin: Cell wall organisation > hemicellulose > heteromannan > biosynthesis
